2-deoxy-D-ribose 1-phosphate degradation in Leucobacter aridicollis

Class: Carbohydrate degradation. Proteins placed by automatic annotation (unreviewed entries).

Sub-pathway: D-glyceraldehyde 3-phosphate and acetaldehyde from 2-deoxy-alpha-D-ribose 1-phosphate
Step 2 of 2: deoxyribose-phosphate aldolase (EC 4.1.2.4). Genes: deoC (BJ960_001182, A0A852R7H4)
  2-deoxy-D-ribose 5-phosphate = D-glyceraldehyde 3-phosphate + acetaldehyde [RHEA:12821]
